Organism: Flavobacterium cauense R2A-7. Proteins placed by automatic annotation (unreviewed entries).

Member: enoyl-[acyl-carrier-protein] reductase (NADH) (EC 1.3.1.9); trans-2-enoyl-CoA reductase (NAD(+)) (EC 1.3.1.44). Genes: fabV (IP98_00029, A0A562M522)
  a 2,3-saturated acyl-[ACP] + NAD(+) = a (2E)-enoyl-[ACP] + NADH + H(+) [RHEA:10240]
  a 2,3-saturated acyl-CoA + NAD(+) = a (2E)-enoyl-CoA + NADH + H(+) [RHEA:18177]
Member: beta-ketoacyl-[acyl-carrier-protein] synthase III (EC 2.3.1.180). Genes: fabH (IP98_01456, V6S6E0), fabH (IP98_02189, A0A562LTH9)
  malonyl-[ACP] + acetyl-CoA + H(+) = 3-oxobutanoyl-[ACP] + CO2 + CoA [RHEA:12080]
Member: 3-oxoacyl-[acyl-carrier-protein] reductase (EC 1.1.1.100). Genes: IP98_00868 (V6S376)
  a (3R)-hydroxyacyl-[ACP] + NADP(+) = a 3-oxoacyl-[ACP] + NADPH + H(+) [RHEA:17397]
Member: beta-ketoacyl-[acyl-carrier-protein] synthase I (EC 2.3.1.41); beta-ketoacyl-[acyl-carrier-protein] synthase II (EC 2.3.1.179). Genes: IP98_01068 (V6SBT6)
  a fatty acyl-[ACP] + malonyl-[ACP] + H(+) = a 3-oxoacyl-[ACP] + holo-[ACP] + CO2 [RHEA:22836]
  (9Z)-hexadecenoyl-[ACP] + malonyl-[ACP] + H(+) = 3-oxo-(11Z)-octadecenoyl-[ACP] + holo-[ACP] + CO2 [RHEA:55040]
Other members. Genes: acpP (IP98_01533, V6S0G9), IP98_01455 (V6S5B6), acpP (IP98_01067, V6S622)

Pathway: fatty acid biosynthesis (lipid metabolism) in Flavobacterium cauense R2A-7.
